EMBL GEMs Paenibacillus pinihumi DSM 23905 JCM 16419: Xylan Metabolism
Organism: Paenibacillus pinihumi DSM 23905 JCM 16419
4 reactions and 1 gene.
The model file names no subsystems; reactions are grouped by the subsystem or pathway that their identifiers have in BiGG, VMH, KEGG or MetaCyc, so a group may be only a fragment of its pathway.

reaction | equation | compartment | EC | gene rule | PMID
GLCURS1: Alpha-glucuronidase, de-branching xylan | H2O + Xylan (4 backbone units, 1 glcur side chain) <=> D-Glucuronate + Xylotetraose | cytosol | - | - | -
XYLOS1: Exo-xylosidase | 3 H2O + Xylotetraose <=> 4 D-Xylose | cytosol | - | WP_028560946.1 | -
XYLOS2: Exo-xylosidase | 2 H2O + Xylotriose <=> 3 D-Xylose | cytosol | - | WP_028560946.1 | -
XYLOS3: Exo-xylosidase | H2O + Xylobiose <=> 2 D-Xylose | cytosol | - | WP_028560946.1 | -